A KEGG organism pathway
Organism: Dromaius novaehollandiae (emu) (Eukaryotes > Animals > Birds > Palaeognathae)
Projected from a reference pathway through KEGG orthologs, so not all of it need apply to this organism.

[Interactions and regulation (reference wiring, genes placed by orthology)]
  Key: -> activation, -| inhibition, => induced expression, =| repressed expression, --- binding, -+- dissociation, ..> indirect effect, -/- lost interaction, ... state change.
  EGF -> EGFR
  EGFR -> PLCG1/PLCG2/112991307 [PLCG1]; CRK/CRKL; SHC1 group (SHC1, SHC2, SHC3, SHC4) (phosphorylation)
  EGFR -> SRC; GRB2
  PLCG1/PLCG2/112991307 [PLCG1] is linked to CAMK2G/CAMK2D/CAMK2A via D-myo-Inositol 1,4,5-trisphosphate
  PLCG1/PLCG2/112991307 [PLCG1] is linked to PRKCA/PRKCB via Diacylglycerol
  SRC -> PTK2 (phosphorylation)
  CRK/CRKL -> ABL1/ABL2
  SHC1 group -> GRB2
  GRB2 -> SOS1/SOS2
  SOS1/SOS2 -> HRAS/KRAS/NRAS
  HRAS/KRAS/NRAS -> BRAF/RAF1
  BRAF/RAF1 -> MAP2K1/MAP2K2 (phosphorylation)
  MAP2K1/MAP2K2 -> MAPK1 (phosphorylation)
  MAPK1 -> MYC (phosphorylation)
  GRB2 -> GAB1
  GAB1 -> PIK3CD group (PIK3CD, PIK3CB, PIK3CA, PIK3R3, PIK3R2, PIK3R1)
  PIK3CD group is linked to AKT3/AKT1/AKT2 via Phosphatidylinositol-3,4,5-trisphosphate
  AKT3/AKT1/AKT2 -> MTOR (phosphorylation)
  AKT3/AKT1/AKT2 -| GSK3B; CDKN1B; CDKN1A/112991556 [CDKN1A] (phosphorylation)
  MTOR -> RPS6KB2/RPS6KB1 (phosphorylation)
  MTOR -| EIF4EBP1 (phosphorylation)
  EGFR -> PLCG1/PLCG2/112991307 [PLCG1]; CBL/CBLB; CRK/CRKL (phosphorylation)
  EGFR -> SRC; GRB2
  EGFR ..> NCK2
  NCK2 -> PAK1 group (PAK1, PAK2, PAK3, PAK4, PAK5, PAK6)
  PAK1 group ..> MAP2K4
  MAP2K4 -> MAPK9/MAPK10/MAPK8 (phosphorylation)
  MAPK9/MAPK10/MAPK8 -> JUN (phosphorylation)
  TGFA -> EGFR
  AREG -> EGFR
  BTC -> EGFR; ERBB4
  ERBB4 -> SHC1 group (phosphorylation)
  ERBB4 -> GRB2; PIK3CD group
  HBEGF -> EGFR; ERBB4
  EREG -> EGFR; ERBB4
  ERBB2 -> SHC1 group (phosphorylation)
  ERBB2 -> GRB2
  NRG1 -> ERBB4
  NRG2 -> ERBB4
  ERBB2 -> SHC1 group (phosphorylation)
  ERBB2 -> GRB2
  NRG3 -> ERBB4
  NRG4 -> ERBB4
  the complex of ERBB4 + ERBB2 -> SHC1 group (phosphorylation)
  the complex of ERBB4 + ERBB2 -> GRB2; PIK3CD group

[Genes]
  PIK3CD (112980554): phosphatidylinositol 4,5-bisphosphate 3-kinase catalytic subunit delta isoform [K00922; EC 2.7.1.153]
  PIK3CB (112988892): phosphatidylinositol 4,5-bisphosphate 3-kinase catalytic subunit beta isoform [K00922; EC 2.7.1.153]
  PIK3CA (112991204): phosphatidylinositol 4,5-bisphosphate 3-kinase catalytic subunit alpha isoform [K00922; EC 2.7.1.153]
  PLCG1 (112979055): 1-phosphatidylinositol 4,5-bisphosphate phosphodiesterase gamma-1 isoform X1 [K01116; EC 3.1.4.11]
  112991307: 1-phosphatidylinositol 4,5-bisphosphate phosphodiesterase gamma-1-like [K01116; EC 3.1.4.11]
  PIK3R3 (112985410): phosphatidylinositol 3-kinase regulatory subunit gamma isoform X1 [K02649]
  PIK3R2 (112986570): phosphatidylinositol 3-kinase regulatory subunit beta [K02649]
  PIK3R1 (112987101): phosphatidylinositol 3-kinase regulatory subunit alpha isoform X1 [K02649]
  PRKCA (112982493): protein kinase C alpha type [K02677; EC 2.7.11.13]
  HRAS (112987947): GTPase HRas [K02833]
  GSK3B (112985074): glycogen synthase kinase-3 beta isoform X1 [K03083; EC 2.7.11.26]
  SOS1 (112989403): son of sevenless homolog 1 [K03099]
  SOS2 (112994122): son of sevenless homolog 2 [K03099]
  EGF (112984130): epidermal growth factor [K04357]
  EGFR (112996092): epidermal growth factor receptor isoform X1 [K04361; EC 2.7.10.1]
  GRB2 (112982520): growth factor receptor-bound protein 2 [K04364]
  BRAF (112995022): serine/threonine-protein kinase B-raf [K04365; EC 2.7.11.1]
  RAF1 (112982840): RAF proto-oncogene serine/threonine-protein kinase isoform X1 [K04366; EC 2.7.11.1]
  MAP2K1 (112996257): dual specificity mitogen-activated protein kinase kinase 1 isoform X1 [K04368; EC 2.7.12.2]
  MAP2K2 (112994722): dual specificity mitogen-activated protein kinase kinase 2 [K04369; EC 2.7.12.2]
  MAPK1 (112985606): mitogen-activated protein kinase 1 [K04371; EC 2.7.11.24]
  MYC (112989193): myc proto-oncogene protein [K04377]
  PAK1 (112981907): serine/threonine-protein kinase PAK 1 [K04409; EC 2.7.11.1]
  PAK2 (112989473): serine/threonine-protein kinase PAK 2 [K04410; EC 2.7.11.1]
  MAP2K4 (112995561): dual specificity mitogen-activated protein kinase kinase 4 [K04430; EC 2.7.12.2]
  CRK (112986346): adapter molecule crk isoform X1 [K04438]
  CRKL (112994640): crk-like protein [K04438]
  MAPK9 (112984234): mitogen-activated protein kinase 9 isoform X1 [K04440; EC 2.7.11.24]
  MAPK10 (112984720): mitogen-activated protein kinase 10 isoform X1 [K04440; EC 2.7.11.24]
  MAPK8 (112989234): mitogen-activated protein kinase 8 isoform X1 [K04440; EC 2.7.11.24]
  JUN (112986058): transcription factor AP-1 [K04448]
  AKT3 (112984603): RAC-gamma serine/threonine-protein kinase isoform X1 [K04456; EC 2.7.11.1]
  AKT1 (112990648): RAC-alpha serine/threonine-protein kinase [K04456; EC 2.7.11.1]
  AKT2 (112995207): RAC-beta serine/threonine-protein kinase [K04456; EC 2.7.11.1]
  CAMK2G (112980209): calcium/calmodulin-dependent protein kinase type II subunit gamma isoform X1 [K04515; EC 2.7.11.17]
  CAMK2D (112986149): calcium/calmodulin-dependent protein kinase type II subunit delta isoform X1 [K04515; EC 2.7.11.17]
  CAMK2A (112996935): calcium/calmodulin-dependent protein kinase type II subunit alpha isoform X1 [K04515; EC 2.7.11.17]
  RPS6KB2 (112988674): ribosomal protein S6 kinase beta-2 [K04688; EC 2.7.11.1]
  RPS6KB1 (112991971): ribosomal protein S6 kinase beta-1 [K04688; EC 2.7.11.1]
  CBL (112986521): E3 ubiquitin-protein ligase CBL [K04707; EC 2.3.2.27]
  ERBB2 (112993877): receptor tyrosine-protein kinase erbB-2 [K05083; EC 2.7.10.1]
  ERBB4 (112979245): receptor tyrosine-protein kinase erbB-4 [K05085; EC 2.7.10.1]
  NRG1 (112982244): neuregulin 1 [K05455]
  NRG2 (112986310): neuregulin 2 [K05456]
  NRG3 (112993276): neuregulin 3 [K05457]
  NRG4 (112989213): neuregulin 4 [K05458]
  SRC (112979094): proto-oncogene tyrosine-protein kinase Src isoform X1 [K05704; EC 2.7.10.2]
  PTK2 (112991286): focal adhesion kinase 1 isoform X1 [K05725; EC 2.7.10.2]
  PAK3 (112983217): serine/threonine-protein kinase PAK 3 [K05733; EC 2.7.11.1]
  PAK4 (112996085): serine/threonine-protein kinase PAK 4 [K05734; EC 2.7.11.1]
  PAK6 (112989501): serine/threonine-protein kinase PAK 6 [K05735; EC 2.7.11.1]
  PAK5 (112980061): serine/threonine-protein kinase PAK 5 [K05736; EC 2.7.11.1]
  PLCG2 (112978838): 1-phosphatidylinositol 4,5-bisphosphate phosphodiesterase gamma-2 [K05859; EC 3.1.4.11]
  SHC1 (112995804): SHC-transforming protein 1 isoform X1 [K06279]
  ABL1 (112984139): tyrosine-protein kinase ABL1 isoform X1 [K06619; EC 2.7.10.2]
  CDKN1B (112991554): cyclin-dependent kinase inhibitor 1B [K06624]
  CDKN1A (112990262): cyclin-dependent kinase inhibitor 1A [K06625]
  112991556: cyclin-dependent kinase inhibitor 1A [K06625]
  MTOR (112980549): serine/threonine-protein kinase mTOR isoform X1 [K07203; EC 2.7.11.1]
  EIF4EBP1 (112991595): eukaryotic translation initiation factor 4E-binding protein 1 [K07205]
  KRAS (112978891): GTPase KRas isoform X1 [K07827]
  NRAS (112990244): GTPase NRas [K07828]
  HBEGF (112986312): heparin-binding EGF-like growth factor [K08523]
  TGFA (112996701): transforming growth factor, alpha [K08774]
  ABL2 (112983699): tyrosine-protein kinase ABL2 isoform X1 [K08887; EC 2.7.10.2]
  GAB1 (112986713): GRB2-associated-binding protein 1 [K09593]
  AREG (112988272): amphiregulin [K09782]
  BTC (112995355): betacellulin [K09783]
  EREG (112988275): epiregulin [K09784]
  SHC2 (112988087): SHC-transforming protein 2 [K17447]
  SHC3 (112978778): SHC-transforming protein 3 [K17448]
  SHC4 (112981447): SHC-transforming protein 4 [K17449]
  PRKCB (112985376): protein kinase C beta type isoform X1 [K19662; EC 2.7.11.13]
  NCK2 (112984970): NCK adaptor protein 2 [K19862]
  CBLB (112990518): E3 ubiquitin-protein ligase CBL-B isoform X1 [K22517; EC 2.3.2.27]

The pathway described above: ErbB signaling pathway - Dromaius novaehollandiae (emu)
KEGG pathway dne04012
Class: Environmental Information Processing > Signal transduction
